Propanoate degradation in Rubrobacter marinus

Class: Organic acid metabolism. Proteins placed by automatic annotation (unreviewed entries).

Member: 3-isopropylmalate dehydratase (EC 4.2.1.33). Genes: leuC (GBA65_00855, A0A6G8PS41)
  (2R,3S)-3-isopropylmalate = (2S)-2-isopropylmalate [RHEA:32287]
